Gut microbiome atlas model msp_0755c: Phenylalanine, tyrosine and tryptophan biosynthesis
Organism: unclassified Clostridiales 5 (metagenomic species pangenome msp_0755c)
8 reactions.
The model file names no subsystems; reactions are grouped by the subsystem or pathway that their identifiers have in BiGG, VMH, KEGG or MetaCyc, so a group may be only a fragment of its pathway.

1. Prephenate:NAD+ oxidoreductase(decarboxylating), EC 1.3.1.12, 1.3.1.43, 1.3.1.52
   NAD + Prephenate => NADH + CO2 + p-hydroxyphenylpyruvate  (cytosol)

2. Phosphoenolpyruvate:D-erythrose-4-phosphate, EC 2.5.1.54, 4.1.2.15
   H2O + Phosphoenolpyruvate + D-Erythrose4-phosphate => Phosphate + H+ + DAHP  (cytosol)

3. 2-Dehydro-3-deoxy-D-arabino-heptonate 7-phosphate phosphate-lyase, EC 4.2.3.4, 4.6.1.3
   DAHP => Phosphate + H+ + 5-Dehydroquinate  (cytosol)

4. 3-Dehydroquinate hydro-lyase, EC 4.2.1.10
   5-Dehydroquinate => H2O + 3-Dehydroshikimate  (cytosol)

5. Shikimate:NADP+ 5-oxidoreductase, EC 1.1.1.25, 1.1.1.282
   NADP + Shikimate <=> NADPH + H+ + 3-Dehydroshikimate  (cytosol)

6. ATP:shikimate 3-phosphotransferase, EC 2.7.1.71
   ATP + Shikimate => ADP + 3-phosphoshikimate  (cytosol)

7. Phosphoenolpyruvate:3-phosphoshikimate, EC 2.5.1.19
   Phosphoenolpyruvate + 3-phosphoshikimate <=> Phosphate + H+ + 5-O--1-Carboxyvinyl-3-phosphoshikimate  (cytosol)

8. 5-O-(1-Carboxyvinyl)-3-phosphoshikimate phosphate-lyase, EC 4.2.3.5
   5-O--1-Carboxyvinyl-3-phosphoshikimate => Phosphate + H+ + Chorismate  (cytosol)